Omega-6 fatty acid metabolism in Cyprinus carpio
Subsystem of 7962 (GEMsforTrophicLevels), a genome-scale metabolic model of Cyprinus carpio. It holds 59 reactions and 64 genes.

1. Linoleoyl Coenzyme A, Ferrocytochrome B5:Oxygen Oxidoreductase (6, 7 Cis-Dehydrogenating) (HMR_2368), EC 1.14.19.3
   H+ + linoleoyl-CoA + NADPH + O2 -> gamma-linolenoyl-CoA + 2 H2O + NADP+  (cytosol)
   Genes: ENSCCRG00000013903 or ENSCCRG00000024656 or ENSCCRG00000039221 or ENSCCRG00000044685

2. HMR_2371, EC 2.3.1.199
   gamma-linolenoyl-CoA + H+ + malonyl-CoA -> 3-oxo-dihomo-gamma-linolenoyl-CoA + CO2 + CoA  (cytosol)
   Genes: LOC109056897 or ENSCCRG00000007221 or ENSCCRG00000009730 or ENSCCRG00000013960 or ENSCCRG00000016135 or ENSCCRG00000016578 or ENSCCRG00000020136 or ENSCCRG00000020721 or ENSCCRG00000027308 or ENSCCRG00000029185 or ENSCCRG00000031446 or ENSCCRG00000041705 or ENSCCRG00000043218 or ENSCCRG00000044362 or ENSCCRG00000045518 or ENSCCRG00000047146 or ENSCCRG00000047177 or LOC109078047 or ENSCCRG00000048909
   Evidence: PMID 10970790

3. HMR 2374 (HMR_2374)
   3-oxo-dihomo-gamma-linolenoyl-CoA + H+ + NADPH -> 3(S)-hydroxy-dihomo-gamma-linolenoyl-CoA + NADP+  (cytosol)

4. HMR 2376 (HMR_2376)
   3(S)-hydroxy-dihomo-gamma-linolenoyl-CoA -> H2O + trans-2-cis,cis,cis-8,11,14-eicosatetraenoyl-CoA  (cytosol)

5. HMR_2378, EC 1.3.1.93
   H+ + NADPH + trans-2-cis,cis,cis-8,11,14-eicosatetraenoyl-CoA -> dihomo-gamma-linolenoyl-CoA + NADP+  (cytosol)
   Genes: ENSCCRG00000008256 or ENSCCRG00000008729 or ENSCCRG00000017446 or ENSCCRG00000037590
   Evidence: PMID 10970790

6. HMR 2380 (HMR_2380), EC 1.14.19.-
   dihomo-gamma-linolenoyl-CoA + H+ + NADPH + O2 -> arachidonyl-CoA + 2 H2O + NADP+  (cytosol)
   Genes: ENSCCRG00000013903 or ENSCCRG00000024656 or ENSCCRG00000039221 or ENSCCRG00000044685

7. HMR_2383, EC 2.3.1.199
   arachidonyl-CoA + H+ + malonyl-CoA -> 3-oxo-docosa-7,10,13,16-all-cis-tetraenoyl-CoA + CO2 + CoA  (cytosol)
   Genes: LOC109056897 or ENSCCRG00000007221 or ENSCCRG00000009730 or ENSCCRG00000013960 or ENSCCRG00000016135 or ENSCCRG00000016578 or ENSCCRG00000020136 or ENSCCRG00000020721 or ENSCCRG00000027308 or ENSCCRG00000029185 or ENSCCRG00000031446 or ENSCCRG00000041705 or ENSCCRG00000043218 or ENSCCRG00000044362 or ENSCCRG00000045518 or ENSCCRG00000047146 or ENSCCRG00000047177 or LOC109078047 or ENSCCRG00000048909
   Evidence: PMID 10970790

8. HMR_2387, EC 1.1.1.330
   3-oxo-docosa-7,10,13,16-all-cis-tetraenoyl-CoA + H+ + NADPH -> 3(S)-hydroxy-docosa-7,10,13,16-all-cis-tetraenoyl-CoA + NADP+  (cytosol)
   Genes: ENSCCRG00000000780 or ENSCCRG00000014096 or ENSCCRG00000029737 or ENSCCRG00000030053 or ENSCCRG00000040604
   Evidence: PMID 10970790

9. HMR_2389, EC 4.2.1.134
   3(S)-hydroxy-docosa-7,10,13,16-all-cis-tetraenoyl-CoA -> (2E,7Z,10Z,13Z,16Z)-docosapentaenoyl-CoA + H2O  (cytosol)
   Genes: ENSCCRG00000014361 or ENSCCRG00000015657 or ENSCCRG00000015715 or ENSCCRG00000017852 or ENSCCRG00000018759 or ENSCCRG00000031550 or ENSCCRG00000044642 or ENSCCRG00000047111 or ENSCCRG00000047136
   Evidence: PMID 10970790

10. HMR 2391 (HMR_2391)
   (2E,7Z,10Z,13Z,16Z)-docosapentaenoyl-CoA + H+ + NADPH -> (7Z,10Z,13Z,16Z)-docosatetraenoyl-CoA + NADP+  (cytosol)

11. HMR 2393 (HMR_2393)
   (7Z,10Z,13Z,16Z)-docosatetraenoyl-CoA + H+ + NADPH + O2 -> (4Z,7Z,10Z,13Z,16Z)-docosapentaenoyl-CoA + 2 H2O + NADP+  (cytosol)

12. Very-Long-Chain 3-Oxoacyl Coenzyme A Synthase (HMR_2395), EC 2.3.1.199
   (7Z,10Z,13Z,16Z)-docosatetraenoyl-CoA + H+ + malonyl-CoA -> 3-oxo-tetracosa-9,12,15,18-all-cis-tetraenoyl-CoA + CO2 + CoA  (cytosol)
   Genes: LOC109056897 or ENSCCRG00000007221 or ENSCCRG00000009730 or ENSCCRG00000013960 or ENSCCRG00000016135 or ENSCCRG00000016578 or ENSCCRG00000020136 or ENSCCRG00000020721 or ENSCCRG00000027308 or ENSCCRG00000029185 or ENSCCRG00000031446 or ENSCCRG00000041705 or ENSCCRG00000043218 or ENSCCRG00000044362 or ENSCCRG00000045518 or ENSCCRG00000047146 or ENSCCRG00000047177 or LOC109078047 or ENSCCRG00000048909

13. HMR_2397, EC 1.1.1.330
   3-oxo-tetracosa-9,12,15,18-all-cis-tetraenoyl-CoA + H+ + NADPH -> 3(S)-hydroxy-tetracosa-12,15,18,21-all-cis-tetraenoyl-CoA + NADP+  (cytosol)
   Genes: ENSCCRG00000000780 or ENSCCRG00000014096 or ENSCCRG00000029737 or ENSCCRG00000030053 or ENSCCRG00000040604
   Evidence: PMID 10970790

14. HMR_2399, EC 4.2.1.134
   3(S)-hydroxy-tetracosa-12,15,18,21-all-cis-tetraenoyl-CoA -> 2-trans-9,12,15,18-all-cis-tetracosapentaenoyl-CoA + H2O  (cytosol)
   Genes: ENSCCRG00000014361 or ENSCCRG00000015657 or ENSCCRG00000015715 or ENSCCRG00000017852 or ENSCCRG00000018759 or ENSCCRG00000031550 or ENSCCRG00000044642 or ENSCCRG00000047111 or ENSCCRG00000047136
   Evidence: PMID 10970790

15. HMR_2401, EC 1.3.1.93
   2-trans-9,12,15,18-all-cis-tetracosapentaenoyl-CoA + H+ + NADPH -> (9Z,12Z,15Z,18Z)-tetracosatetraenoyl-CoA + NADP+  (cytosol)
   Genes: ENSCCRG00000008256 or ENSCCRG00000008729 or ENSCCRG00000017446 or ENSCCRG00000037590
   Evidence: PMID 10970790

16. HMR 2403 (HMR_2403)
   (9Z,12Z,15Z,18Z)-tetracosatetraenoyl-CoA + H+ + NADPH + O2 -> (6Z,9Z,12Z,15Z,18Z)-tetracosapentaenoyl-CoA + 2 H2O + NADP+  (cytosol)

17. HMR_2415, EC 2.3.1.199
   dihomo-gamma-linolenoyl-CoA + H+ + malonyl-CoA -> 3-oxo-docosa-cis,cis,cis-10,13,16-trienoyl-CoA + CO2 + CoA  (cytosol)
   Genes: LOC109056897 or ENSCCRG00000007221 or ENSCCRG00000009730 or ENSCCRG00000013960 or ENSCCRG00000016135 or ENSCCRG00000016578 or ENSCCRG00000020136 or ENSCCRG00000020721 or ENSCCRG00000027308 or ENSCCRG00000029185 or ENSCCRG00000031446 or ENSCCRG00000041705 or ENSCCRG00000043218 or ENSCCRG00000044362 or ENSCCRG00000045518 or ENSCCRG00000047146 or ENSCCRG00000047177 or LOC109078047 or ENSCCRG00000048909
   Evidence: PMID 10970790

18. HMR_2417, EC 1.1.1.330
   3-oxo-docosa-cis,cis,cis-10,13,16-trienoyl-CoA + H+ + NADPH -> 3(S)-hydroxy-10,13,16-all-cis-docosatrienoyl-CoA + NADP+  (cytosol)
   Genes: ENSCCRG00000000780 or ENSCCRG00000014096 or ENSCCRG00000029737 or ENSCCRG00000030053 or ENSCCRG00000040604
   Evidence: PMID 10970790

19. HMR_2419, EC 4.2.1.134
   3(S)-hydroxy-10,13,16-all-cis-docosatrienoyl-CoA -> H2O + trans,cis,cis,cis-2,10,13,16-docosatetraenoyl-CoA  (cytosol)
   Genes: ENSCCRG00000014361 or ENSCCRG00000015657 or ENSCCRG00000015715 or ENSCCRG00000017852 or ENSCCRG00000018759 or ENSCCRG00000031550 or ENSCCRG00000044642 or ENSCCRG00000047111 or ENSCCRG00000047136
   Evidence: PMID 10970790

20. HMR_2421, EC 1.3.1.93
   H+ + NADPH + trans,cis,cis,cis-2,10,13,16-docosatetraenoyl-CoA -> 10,13,16-docosatrienoyl-CoA + NADP+  (cytosol)
   Genes: ENSCCRG00000008256 or ENSCCRG00000008729 or ENSCCRG00000017446 or ENSCCRG00000037590
   Evidence: PMID 10970790

21. HMR_2408, EC 1.3.3.6
   (6Z,9Z,12Z,15Z,18Z)-tetracosapentaenoyl-CoA + O2 -> H2O2 + trans-2-all-cis-6,9,12,15,18-tetracosahexaenoyl-CoA  (peroxisome)
   Genes: acox1 or ENSCCRG00000043466
   Evidence: PMID 11734209

22. HMR_2409, EC 4.2.1.17
   H2O + trans-2-all-cis-6,9,12,15,18-tetracosahexaenoyl-CoA -> 3(S)-hydroxy-tetracosa-6,9,12,15,18-all-cis-pentaenoyl-CoA  (peroxisome)
   Genes: (ENSCCRG00000010839 or ENSCCRG00000018116) and (ENSCCRG00000019083 or ENSCCRG00000036683) and ENSCCRG00000004975
   Evidence: PMID 11734209

23. HMR_2410, EC 1.1.1.35, 1.1.1.211
   3(S)-hydroxy-tetracosa-6,9,12,15,18-all-cis-pentaenoyl-CoA + NAD+ -> 3-oxo-all-cis-6,9,12,15,18-tetracosapentaenoyl-CoA + H+ + NADH  (peroxisome)
   Genes: ENSCCRG00000044344
   Evidence: PMID 11734209

24. HMR_2411, EC 2.3.1.16
   3-oxo-all-cis-6,9,12,15,18-tetracosapentaenoyl-CoA + CoA -> (4Z,7Z,10Z,13Z,16Z)-docosapentaenoyl-CoA + acetyl-CoA  (peroxisome)
   Genes: (ENSCCRG00000012479 or ENSCCRG00000022796 or ENSCCRG00000050749) and ENSCCRG00000044344
   Evidence: PMID 11734209

25. HMR_3469, EC 2.3.1.16
   (4Z,7Z,10Z)-hexadecatrienoyl-CoA + acetyl-CoA <-> 3-oxo-(6Z,9Z,12Z)-octadecatrienoyl-CoA + CoA  (peroxisome)
   Genes: (ENSCCRG00000012479 or ENSCCRG00000022796 or ENSCCRG00000050749) and ENSCCRG00000044344
   Evidence: PMID 10407780, 7775433

26. HMR_3468, EC 1.1.1.35, 1.1.1.211
   3(S)-hydroxy-(6Z,9Z,12Z)-octadecatrienoyl-CoA + NAD+ <-> 3-oxo-(6Z,9Z,12Z)-octadecatrienoyl-CoA + H+ + NADH  (peroxisome)
   Genes: ENSCCRG00000044344
   Evidence: PMID 10407780, 7775433

27. HMR_2423, EC 2.3.1.199
   H+ + linoleoyl-CoA + malonyl-CoA -> 3-oxoeicosa-cis,cis-11,14-dienoyl-CoA + CO2 + CoA  (cytosol)
   Genes: LOC109056897 or ENSCCRG00000007221 or ENSCCRG00000009730 or ENSCCRG00000013960 or ENSCCRG00000016135 or ENSCCRG00000016578 or ENSCCRG00000020136 or ENSCCRG00000020721 or ENSCCRG00000027308 or ENSCCRG00000029185 or ENSCCRG00000031446 or ENSCCRG00000041705 or ENSCCRG00000043218 or ENSCCRG00000044362 or ENSCCRG00000045518 or ENSCCRG00000047146 or ENSCCRG00000047177 or LOC109078047 or ENSCCRG00000048909
   Evidence: PMID 10970790

28. HMR_2426, EC 1.1.1.330
   3-oxoeicosa-cis,cis-11,14-dienoyl-CoA + H+ + NADPH -> (3S)-hydroxy-eicosa-cis,cis-11,14-dienoyl-CoA + NADP+  (cytosol)
   Genes: ENSCCRG00000000780 or ENSCCRG00000014096 or ENSCCRG00000029737 or ENSCCRG00000030053 or ENSCCRG00000040604
   Evidence: PMID 10970790

29. HMR_2428, EC 4.2.1.134
   (3S)-hydroxy-eicosa-cis,cis-11,14-dienoyl-CoA -> H2O + trans,cis,cis-2,11,14-eicosatrienoyl-CoA  (cytosol)
   Genes: ENSCCRG00000014361 or ENSCCRG00000015657 or ENSCCRG00000015715 or ENSCCRG00000017852 or ENSCCRG00000018759 or ENSCCRG00000031550 or ENSCCRG00000044642 or ENSCCRG00000047111 or ENSCCRG00000047136
   Evidence: PMID 10970790

30. HMR_2430, EC 1.3.1.93
   H+ + NADPH + trans,cis,cis-2,11,14-eicosatrienoyl-CoA -> (11Z,14Z)-eicosadienoyl-CoA + NADP+  (cytosol)
   Genes: ENSCCRG00000008256 or ENSCCRG00000008729 or ENSCCRG00000017446 or ENSCCRG00000037590
   Evidence: PMID 10970790

31. Very-Long-Chain 3-Oxoacyl Coenzyme A Synthase (HMR_2433), EC 2.3.1.199
   (11Z,14Z)-eicosadienoyl-CoA + H+ + malonyl-CoA -> 3-oxodocasa-cis,cis-13,16-dienoyl-CoA + CO2 + CoA  (cytosol)
   Genes: LOC109056897 or ENSCCRG00000007221 or ENSCCRG00000009730 or ENSCCRG00000013960 or ENSCCRG00000016135 or ENSCCRG00000016578 or ENSCCRG00000020136 or ENSCCRG00000020721 or ENSCCRG00000027308 or ENSCCRG00000029185 or ENSCCRG00000031446 or ENSCCRG00000041705 or ENSCCRG00000043218 or ENSCCRG00000044362 or ENSCCRG00000045518 or ENSCCRG00000047146 or ENSCCRG00000047177 or LOC109078047 or ENSCCRG00000048909
   Evidence: PMID 10970790

32. Very-Long-Chain 3-Oxoacyl Coenzyme A Reductase (HMR_2434), EC 1.1.1.330
   3-oxodocasa-cis,cis-13,16-dienoyl-CoA + H+ + NADPH -> (3S)-hydroxy-docasa-cis,cis-13,16-dienoyl-CoA + NADP+  (cytosol)
   Genes: ENSCCRG00000000780 or ENSCCRG00000014096 or ENSCCRG00000029737 or ENSCCRG00000030053 or ENSCCRG00000040604
   Evidence: PMID 10970790

33. Very-Long-Chain (3R)-3-Hydroxyacyl Coenzyme A Dehydratase (HMR_2435), EC 4.2.1.134
   (3S)-hydroxy-docasa-cis,cis-13,16-dienoyl-CoA -> H2O + trans,cis,cis-2,13,16-docasatrienoyl-CoA  (cytosol)
   Genes: ENSCCRG00000014361 or ENSCCRG00000015657 or ENSCCRG00000015715 or ENSCCRG00000017852 or ENSCCRG00000018759 or ENSCCRG00000031550 or ENSCCRG00000044642 or ENSCCRG00000047111 or ENSCCRG00000047136
   Evidence: PMID 10970790

34. Very-Long-Chain Enoyl Coenzyme A Reductase (HMR_2436), EC 1.3.1.93
   H+ + NADPH + trans,cis,cis-2,13,16-docasatrienoyl-CoA -> (13Z,16Z)-docosadienoyl-CoA + NADP+  (cytosol)
   Genes: ENSCCRG00000008256 or ENSCCRG00000008729 or ENSCCRG00000017446 or ENSCCRG00000037590
   Evidence: PMID 10970790

35. HMR_3444, EC 1.3.8.7, 1.3.8.8, 1.3.8.9, 1.3.99.-
   arachidonyl-CoA + FAD -> 2-trans-cis,cis,cis,cis-4,8,11,14-eicosapentaenoyl-CoA + FADH2  (mitochondria)
   Genes: ENSCCRG00000000716 or ENSCCRG00000005884 or ENSCCRG00000020087 or ENSCCRG00000027219
   Evidence: PMID 10407780, 7775433

36. HMR_3445, EC 5.3.3.8
   2-trans-cis,cis,cis,cis-4,8,11,14-eicosapentaenoyl-CoA -> trans-3-cis-5,8,11,14-eicosapentaenoyl-CoA  (mitochondria)
   Genes: ENSCCRG00000004975 or ENSCCRG00000019083 or ENSCCRG00000036683
   Evidence: PMID 7775433, 10407780

37. 2, 4-Dienoyl Coenzyme A Reductase (NADPH) (HMR_3446), EC 1.3.1.34
   2-trans-cis,cis,cis,cis-4,8,11,14-eicosapentaenoyl-CoA + H+ + NADPH -> NADP+ + trans-3-cis-8,11,14-eicosatetraenoyl-CoA  (mitochondria)
   Genes: ENSCCRG00000003852 or ENSCCRG00000003922 or ENSCCRG00000052341
   Evidence: PMID 10407780, 7775433

38. Dodecenoyl Coenzyme A Isomerase (HMR_3447), EC 5.3.3.8, 5.3.3.-
   trans-3-cis-8,11,14-eicosatetraenoyl-CoA -> trans-2-cis,cis,cis-8,11,14-eicosatetraenoyl-CoA  (mitochondria)
   Genes: ENSCCRG00000003219 or ENSCCRG00000004975 or ENSCCRG00000018563 or ENSCCRG00000019083 or ENSCCRG00000036683
   Evidence: PMID 10407780, 7775433

39. Enoyl Coenzyme A Hydratase (HMR_3449), EC 4.2.1.17
   H2O + trans-2-cis,cis,cis-8,11,14-eicosatetraenoyl-CoA -> 3(S)-hydroxy-dihomo-gamma-linolenoyl-CoA  (mitochondria)
   Genes: ENSCCRG00000010839 or ENSCCRG00000018116
   Evidence: PMID 7775433, 10407780, 10970790

40. 3-Hydroxyacyl Coenzyme A Dehydrogenase (HMR_3450), EC 1.1.1.35, 1.1.1.211
   3(S)-hydroxy-dihomo-gamma-linolenoyl-CoA + NAD+ -> 3-oxo-dihomo-gamma-linolenoyl-CoA + H+ + NADH  (mitochondria)
   Genes: (ENSCCRG00000010839 or ENSCCRG00000018116) and ENSCCRG00000008953
   Evidence: PMID 7775433, 10407780, 10970790

41. Medium-Chain Acyl Coenzyme A Dehydrogenase (HMR_3448), EC 1.3.8.7, 1.3.8.8, 1.3.8.9, 1.3.99.-
   dihomo-gamma-linolenoyl-CoA + FAD -> FADH2 + trans-2-cis,cis,cis-8,11,14-eicosatetraenoyl-CoA  (mitochondria)
   Genes: ENSCCRG00000000716 or ENSCCRG00000005884 or ENSCCRG00000020087 or ENSCCRG00000027219

42. Medium-Chain Acyl Coenzyme A Dehydrogenase (HMR_3452), EC 1.3.8.7, 1.3.8.8, 1.3.8.9, 1.3.99.-
   FAD + gamma-linolenoyl-CoA -> (2E,6Z,9Z,12Z)-octadecatetraenoyl-CoA + FADH2  (mitochondria)
   Genes: ENSCCRG00000000716 or ENSCCRG00000005884 or ENSCCRG00000020087 or ENSCCRG00000027219
   Evidence: PMID 10407780, 7775433

43. Enoyl Coenzyme A Hydratase (HMR_3453), EC 4.2.1.17
   (2E,6Z,9Z,12Z)-octadecatetraenoyl-CoA + H2O -> 3(S)-hydroxy-(6Z,9Z,12Z)-octadecatrienoyl-CoA  (mitochondria)
   Genes: ENSCCRG00000010839 or ENSCCRG00000018116
   Evidence: PMID 10407780, 7775433

44. 3-Hydroxyacyl Coenzyme A Dehydrogenase (HMR_3454), EC 1.1.1.35, 1.1.1.211
   3(S)-hydroxy-(6Z,9Z,12Z)-octadecatrienoyl-CoA + NAD+ <-> 3-oxo-(6Z,9Z,12Z)-octadecatrienoyl-CoA + H+ + NADH  (mitochondria)
   Genes: (ENSCCRG00000010839 or ENSCCRG00000018116) and ENSCCRG00000008953
   Evidence: PMID 10407780, 7775433

45. Acetyl Coenzyme A C-Acyltransferase (HMR_3455), EC 2.3.1.16, 1.1.1.211
   (4Z,7Z,10Z)-hexadecatrienoyl-CoA + acetyl-CoA <-> 3-oxo-(6Z,9Z,12Z)-octadecatrienoyl-CoA + CoA  (mitochondria)
   Genes: (ENSCCRG00000010839 or ENSCCRG00000018116) and (ENSCCRG00000010774 or ENSCCRG00000010860)
   Evidence: PMID 10407780, 7775433

46. Medium-Chain Acyl Coenzyme A Dehydrogenase (HMR_3456), EC 1.3.8.7, 1.3.8.8, 1.3.8.9, 1.3.99.-
   (4Z,7Z,10Z)-hexadecatrienoyl-CoA + O2 -> (2E,4Z,7Z,10Z)-hexadecatetraenoyl-CoA + H2O2  (mitochondria)
   Genes: ENSCCRG00000000716 or ENSCCRG00000005884 or ENSCCRG00000020087 or ENSCCRG00000027219
   Evidence: PMID 10407780, 7775433

47. 2, 4-Dienoyl Coenzyme A Reductase (NADPH) (HMR_3457), EC 1.3.1.34
   (2E,4Z,7Z,10Z)-hexadecatetraenoyl-CoA + H+ + NADPH <-> (3Z,7Z,10Z)-hexadecatrienoyl-CoA + NADP+  (mitochondria)
   Genes: ENSCCRG00000003852 or ENSCCRG00000003922 or ENSCCRG00000052341
   Evidence: PMID 10407780, 7775433

48. HMR_3458, EC 5.3.3.8
   (3Z,7Z,10Z)-hexadecatrienoyl-CoA -> trans,cis,cis-2,7,10-hexadecatrienoyl-CoA  (mitochondria)
   Genes: ENSCCRG00000004975 or ENSCCRG00000019083 or ENSCCRG00000036683
   Evidence: PMID 10407780, 7775433

49. HMR_3459, EC 1.3.3.6
   arachidonyl-CoA + O2 -> 2-trans-cis,cis,cis,cis-4,8,11,14-eicosapentaenoyl-CoA + H2O2  (peroxisome)
   Genes: acox1 or ENSCCRG00000043466
   Evidence: PMID 10407780, 7775433

50. HMR_3460, EC 5.3.3.8
   2-trans-cis,cis,cis,cis-4,8,11,14-eicosapentaenoyl-CoA -> trans-3-cis-5,8,11,14-eicosapentaenoyl-CoA  (peroxisome)
   Genes: (ENSCCRG00000010839 or ENSCCRG00000018116) and (ENSCCRG00000019083 or ENSCCRG00000036683) and ENSCCRG00000004975
   Evidence: PMID 7775433, 10407780

51. HMR_3461, EC 1.3.1.34
   2-trans-cis,cis,cis,cis-4,8,11,14-eicosapentaenoyl-CoA + H+ + NADPH -> NADP+ + trans-3-cis-8,11,14-eicosatetraenoyl-CoA  (peroxisome)
   Genes: ENSCCRG00000003852 or ENSCCRG00000003922 or ENSCCRG00000052341
   Evidence: PMID 10407780, 7775433

52. HMR_3462, EC 5.3.3.8
   trans-3-cis-8,11,14-eicosatetraenoyl-CoA -> trans-2-cis,cis,cis-8,11,14-eicosatetraenoyl-CoA  (peroxisome)
   Genes: (ENSCCRG00000010839 or ENSCCRG00000018116) and (ENSCCRG00000019083 or ENSCCRG00000036683) and ENSCCRG00000004975
   Evidence: PMID 10407780, 7775433

53. HMR_3463, EC 4.2.1.17
   H2O + trans-2-cis,cis,cis-8,11,14-eicosatetraenoyl-CoA -> 3(S)-hydroxy-dihomo-gamma-linolenoyl-CoA  (peroxisome)
   Genes: (ENSCCRG00000010839 or ENSCCRG00000018116) and (ENSCCRG00000019083 or ENSCCRG00000036683) and ENSCCRG00000004975
   Evidence: PMID 7775433, 10407780, 10970790

54. HMR_3464, EC 1.1.1.35, 1.1.1.211
   3(S)-hydroxy-dihomo-gamma-linolenoyl-CoA + NAD+ -> 3-oxo-dihomo-gamma-linolenoyl-CoA + H+ + NADH  (peroxisome)
   Genes: ENSCCRG00000044344
   Evidence: PMID 7775433, 10407780, 10970790

55. HMR_3466, EC 1.3.3.6
   gamma-linolenoyl-CoA + O2 -> (2E,6Z,9Z,12Z)-octadecatetraenoyl-CoA + H2O2  (peroxisome)
   Genes: acox1 or ENSCCRG00000043466
   Evidence: PMID 10407780, 7775433

56. HMR_3467, EC 4.2.1.17
   (2E,6Z,9Z,12Z)-octadecatetraenoyl-CoA + H2O -> 3(S)-hydroxy-(6Z,9Z,12Z)-octadecatrienoyl-CoA  (peroxisome)
   Genes: (ENSCCRG00000010839 or ENSCCRG00000018116) and (ENSCCRG00000019083 or ENSCCRG00000036683) and ENSCCRG00000004975
   Evidence: PMID 10407780, 7775433

57. HMR_3470, EC 1.3.3.6
   (4Z,7Z,10Z)-hexadecatrienoyl-CoA + O2 -> (2E,4Z,7Z,10Z)-hexadecatetraenoyl-CoA + H2O2  (peroxisome)
   Genes: acox1 or ENSCCRG00000043466
   Evidence: PMID 10407780, 7775433

58. HMR_3471, EC 1.3.1.34
   (2E,4Z,7Z,10Z)-hexadecatetraenoyl-CoA + H+ + NADPH <-> (3Z,7Z,10Z)-hexadecatrienoyl-CoA + NADP+  (peroxisome)
   Genes: ENSCCRG00000003852 or ENSCCRG00000003922 or ENSCCRG00000052341
   Evidence: PMID 10407780, 7775433

59. HMR_3472, EC 5.3.3.8
   (3Z,7Z,10Z)-hexadecatrienoyl-CoA -> trans,cis,cis-2,7,10-hexadecatrienoyl-CoA  (peroxisome)
   Genes: (ENSCCRG00000010839 or ENSCCRG00000018116) and (ENSCCRG00000019083 or ENSCCRG00000036683) and ENSCCRG00000004975
   Evidence: PMID 10407780, 7775433

Genes: ENSCCRG00000013903, ENSCCRG00000024656, ENSCCRG00000039221, ENSCCRG00000044685, LOC109056897, ENSCCRG00000007221, ENSCCRG00000009730, ENSCCRG00000013960, ENSCCRG00000016135, ENSCCRG00000016578, ENSCCRG00000020136, ENSCCRG00000020721, ENSCCRG00000027308, ENSCCRG00000029185, ENSCCRG00000031446, ENSCCRG00000041705, ENSCCRG00000043218, ENSCCRG00000044362, ENSCCRG00000045518, ENSCCRG00000047146, ENSCCRG00000047177, LOC109078047, ENSCCRG00000048909, ENSCCRG00000008256, ENSCCRG00000008729, ENSCCRG00000017446, ENSCCRG00000037590, ENSCCRG00000000780, ENSCCRG00000014096, ENSCCRG00000029737, ENSCCRG00000030053, ENSCCRG00000040604, ENSCCRG00000014361, ENSCCRG00000015657, ENSCCRG00000015715, ENSCCRG00000017852, ENSCCRG00000018759, ENSCCRG00000031550, ENSCCRG00000044642, ENSCCRG00000047111, ENSCCRG00000047136, acox1, ENSCCRG00000043466, ENSCCRG00000010839, ENSCCRG00000018116, ENSCCRG00000019083, ENSCCRG00000036683, ENSCCRG00000004975, ENSCCRG00000044344, ENSCCRG00000012479, ENSCCRG00000022796, ENSCCRG00000050749, ENSCCRG00000000716, ENSCCRG00000005884, ENSCCRG00000020087, ENSCCRG00000027219, ENSCCRG00000003852, ENSCCRG00000003922, ENSCCRG00000052341, ENSCCRG00000003219, ENSCCRG00000018563, ENSCCRG00000008953, ENSCCRG00000010774, ENSCCRG00000010860